Gut microbiome atlas model msp_0320: Aminoacyl-tRNA biosynthesis
Organism: unclassified Prevotella (metagenomic species pangenome msp_0320)
18 reactions.
The model file names no subsystems; reactions are grouped by the subsystem or pathway that their identifiers have in BiGG, VMH, KEGG or MetaCyc, so a group may be only a fragment of its pathway.

reaction | equation | compartment | EC | gene rule | PMID
rxn06280: L-Tyrosine:tRNA(Tyr) ligase (AMP-forming) | ATP + H+ + L-Tyrosine + tRNA(Tyr) => PPi + AMP + L-Tyrosyl-tRNA(Tyr) | cytosol | 6.1.1.1 | - | -
rxn06300: L-Alanine:tRNA(Ala) ligase (AMP-forming) | ATP + L-Alanine + H+ + tRNA(Ala) => PPi + AMP + L-Alanyl-tRNA | cytosol | 6.1.1.7 | - | -
rxn06432: L-Arginine:tRNA(Arg) ligase (AMP-forming) | ATP + L-Arginine + H+ + tRNA(Arg) => PPi + AMP + L-Arginyl-tRNA | cytosol | 6.1.1.19 | - | -
rxn06434: L-Asparagine:tRNA(Asn) ligase (AMP-forming) | ATP + H+ + L-Asparagine + tRNA(Asn) => PPi + AMP + Asn-tRNA(Asn) | cytosol | 6.1.1.22 | - | -
rxn06435: L-Cysteine:tRNA(Cys) ligase (AMP-forming) | ATP + H+ + L-Cysteine + tRNA(Cys) => PPi + AMP + L-Cysteinyl-tRNA(Cys) | cytosol | 6.1.1.16 | - | -
rxn06437: L-Glutamine:tRNA(Gln) ligase (AMP-forming) | ATP + L-Glutamine + H+ + tRNA(Gln) => PPi + AMP + Gln-tRNA(Gln) | cytosol | 6.1.1.18 | - | -
rxn06438: Glycine:tRNA(Gly) ligase (AMP-forming) | ATP + Glycine + H+ + tRNA(Gly) => PPi + AMP + Glycyl-tRNA(Gly) | cytosol | 6.1.1.14 | - | -
rxn06439: L-Histidine:tRNA(His) ligase (AMP-forming) | ATP + H+ + L-Histidine + tRNA(His) => PPi + AMP + L-Histidyl-tRNA(His) | cytosol | 6.1.1.21 | - | -
rxn06440: L-Isoleucine:tRNA(Ile) ligase (AMP-forming) | ATP + H+ + L-Isoleucine + tRNA(Ile) => PPi + AMP + L-Isoleucyl-tRNA(Ile) | cytosol | 6.1.1.5 | - | -
rxn06441: L-Leucine:tRNA(Leu) ligase (AMP-forming) | ATP + H+ + L-Leucine + tRNA(Leu) => PPi + AMP + L-Leucyl-tRNA | cytosol | 6.1.1.4 | - | -
rxn06443: L-Methionine:tRNAMet ligase (AMP-forming) | ATP + L-Methionine + H+ + tRNA(Met) => PPi + AMP + L-Methionyl-tRNA | cytosol | 6.1.1.10 | - | -
rxn06444: L-Phenylalanine:tRNA(Ala) ligase (AMP-forming) | ATP + L-Phenylalanine + H+ + tRNA(Phe) => PPi + AMP + L-Phenylalanyl-tRNA(Phe) | cytosol | 6.1.1.20 | - | -
rxn06445: L-Proline:tRNA(Pro) ligase (AMP-forming) | ATP + H+ + L-Proline + tRNA(Pro) => PPi + AMP + L-Prolyl-tRNA(Pro) | cytosol | 6.1.1.15 | - | -
rxn06446: L-Serine:tRNA(Ser) ligase (AMP-forming) | ATP + L-Serine + tRNA(Ser) => PPi + AMP + L-Seryl-tRNA(Ser) | cytosol | 6.1.1.11 | - | -
rxn06447: L-Threonine:tRNA(Thr) ligase (AMP-forming) | ATP + L-Threonine + tRNA(Thr) => PPi + AMP + L-Threonyl-tRNA(Thr) | cytosol | 6.1.1.3 | - | -
rxn06448: L-Tryptophan -tRNA(Trp) ligase (AMP-forming) | ATP + L-Tryptophan + H+ + tRNA(Trp) => PPi + AMP + L-Tryptophanyl-tRNA(Trp) | cytosol | 6.1.1.2 | - | -
rxn06449: L-Valine:tRNAVal ligase (AMP-forming) | ATP + H+ + L-Valine + tRNA(Val) => PPi + AMP + L-Valyl-tRNA(Val) | cytosol | 6.1.1.9 | - | -
rxn06936: L-Aspartate:tRNA(Asp) ligase (AMP-forming) | ATP + L-Aspartate + H+ + tRNA(Asp) => PPi + AMP + L-Aspartyl-tRNA(Asp) | cytosol | 6.1.1.12, 6.1.1.23 | - | -